Organism: Citrus clementina
Source: MapMan bin assignment (PLAZA 5.0)

Component Tom5 (1):
- LOC18048393 (mitochondrial import receptor subunit TOM5 homolog)

Component Tom6 (1):
- LOC18035574 (mitochondrial import receptor subunit TOM6 homolog)

Component Tom7 (2):
- LOC18042791 (mitochondrial import receptor subunit TOM7-1)
- LOC18046265 (mitochondrial import receptor subunit TOM7-1)

Component Tom22 (1):
LOC18031924

Component Tom20 (2):
LOC18043232, LOC18053005

Component Tom40 (1):
LOC18044222

MapMan bin: Protein translocation > mitochondrion > outer mitochondrion membrane TOM translocation system
Identifier: 23.2.1
Parent bin: Protein translocation > mitochondrion
Child terms with annotated genes: Protein translocation > mitochondrion > outer mitochondrion membrane TOM translocation system > component Tom5 (1); Protein translocation > mitochondrion > outer mitochondrion membrane TOM translocation system > component Tom6 (1); Protein translocation > mitochondrion > outer mitochondrion membrane TOM translocation system > component Tom7 (2); Protein translocation > mitochondrion > outer mitochondrion membrane TOM translocation system > component Tom22 (1); Protein translocation > mitochondrion > outer mitochondrion membrane TOM translocation system > component Tom20 (2); Protein translocation > mitochondrion > outer mitochondrion membrane TOM translocation system > component Tom40 (1)
